Wood Ljungadhl Pathway in Desulfitobacterium dichloroeliminans LMG P 21439
Subsystem of EMBL GEMs Desulfitobacterium dichloroeliminans LMG P 21439, a genome-scale metabolic model of Desulfitobacterium dichloroeliminans LMG P 21439. It holds 3 reactions and 11 genes.
The model file names no subsystems; reactions are grouped by the subsystem or pathway that their identifiers have in BiGG, VMH, KEGG or MetaCyc, so a group may be only a fragment of its pathway.

1. Formate Dehydrogenase(Ferredoxin dependent) (FDH7)
   CO2 + H+ + Ferredoxin (reduced form 4:2) -> Formate + Ferredoxin (oxidized form 4:2)  (cytosol)
   Genes: WP_015261693.1 or WP_015263331.1

2. CODH/Acetyl-CoA synthase (Wood-Ljundahl) (CODH_ACS)
   CO2 + Coenzyme A + H+ + Ferredoxin (reduced form 4:2) + Methylcorrinoid iron sulfur protein -> Acetyl-CoA + H2O + Ferredoxin (oxidized form 4:2) + Corrinoid Iron sulfur protein  (cytosol)
   Genes: WP_015261186.1 and WP_015262352.1 and WP_015262353.1 and WP_015262354.1 and WP_015262355.1 and WP_015262356.1 and WP_015262358.1 and WP_015262994.1

3. Methyltetrahydrofolate:corrinoid/iron-sulfur protein methyltransferase (MeTr) (METR)
   5-Methyltetrahydrofolate + Corrinoid Iron sulfur protein <-> 5,6,7,8-Tetrahydrofolate + Methylcorrinoid iron sulfur protein  (cytosol)
   Genes: WP_015262351.1

Genes: WP_015261186.1, WP_015262352.1, WP_015262353.1, WP_015262354.1, WP_015262355.1, WP_015262356.1, WP_015262358.1, WP_015262994.1, WP_015261693.1, WP_015263331.1, WP_015262351.1